Target: Tas2r38
Organism: Mus musculus (translated from human by orthology)
Identifier: Q7TQA6
Protein name: Taste receptor type 2 member 38

Regulation collected from pathway and interaction resources:
Signalling regulators without a cited paper, each activates Tas2r38: Ihh [KEGG]
Signalling regulators without a cited paper, each activates (majority of sources) or inhibits Tas2r38: Shh [Cui2007, KEGG, Wang]
E2f4 (Transcription factor E2F4) regulates transcription of Tas2r38 [HTRIdb; PMID 17531812]
Binding partners, no direction known: Gli1 [KEGG]; Gli3 [KEGG]; Ino80b [KEGG]